Propanoate degradation in Micromonospora taraxaci

Class: Organic acid metabolism. Proteins placed by automatic annotation (unreviewed entries).

Member: aconitate hydratase (EC 4.2.1.3). Genes: FHU34_112256 (A0A561VZ71)
  citrate = D-threo-isocitrate [RHEA:10336]
Member: 3-isopropylmalate dehydratase (EC 4.2.1.33). Genes: leuC (FHU34_115582, A0A561W8J2)
  (2R,3S)-3-isopropylmalate = (2S)-2-isopropylmalate [RHEA:32287]
